Fatty acid oxidation in Klebsiella aerogenes CAV1320
Subsystem of AGORA2 Klebsiella aerogenes CAV1320, a genome-scale metabolic model of Klebsiella aerogenes CAV1320, version 2.01. It holds 8 reactions and 12 genes.
Reactions are grouped by the subsystem they have in other AGORA2 strains.

1. acetyl-CoA C-acyltransferase (butanoyl-CoA) (r) (ACACT2r), EC 2.3.1.16
   Acetyl-CoA + Butanoyl-CoA <-> 3-Oxohexanoyl-CoA + CoA  (cytoplasm)
   Genes: Klebsiella_aerogenes_CAV1320__.RAST.CDS.3041 or Klebsiella_aerogenes_CAV1320__.RAST.CDS.4494 or Klebsiella_aerogenes_CAV1320__.RAST.CDS.1056 or Klebsiella_aerogenes_CAV1320__.RAST.CDS.926 or Klebsiella_aerogenes_CAV1320__.RAST.CDS.449 or Klebsiella_aerogenes_CAV1320__.RAST.CDS.1056 or Klebsiella_aerogenes_CAV1320__.RAST.CDS.4494 or Klebsiella_aerogenes_CAV1320__.RAST.CDS.3041

2. acetyl-CoA C-acyltransferase (hexanoyl-CoA) (r) (ACACT3r), EC 2.3.1.16
   Acetyl-CoA + Hexanoyl-CoA (n-C6:0CoA) <-> 3-Oxooctanoyl-CoA + CoA  (cytoplasm)
   Genes: Klebsiella_aerogenes_CAV1320__.RAST.CDS.1056 or Klebsiella_aerogenes_CAV1320__.RAST.CDS.4494 or Klebsiella_aerogenes_CAV1320__.RAST.CDS.3041

3. acetyl-CoA C-acyltransferase (octanoyl-CoA) (r) (ACACT4r), EC 2.3.1.16
   Acetyl-CoA + Octanoyl-CoA (n-C8:0CoA) <-> 3-Oxodecanoyl-CoA + CoA  (cytoplasm)
   Genes: Klebsiella_aerogenes_CAV1320__.RAST.CDS.4494 or Klebsiella_aerogenes_CAV1320__.RAST.CDS.1056 or Klebsiella_aerogenes_CAV1320__.RAST.CDS.3041

4. acetyl-CoA C-acyltransferase (decanoyl-CoA) (r) (ACACT5r), EC 2.3.1.16
   Acetyl-CoA + Decanoyl-CoA (n-C10:0CoA) <-> 3-Oxododecanoyl-CoA + CoA  (cytoplasm)
   Genes: Klebsiella_aerogenes_CAV1320__.RAST.CDS.4494 or Klebsiella_aerogenes_CAV1320__.RAST.CDS.1056 or Klebsiella_aerogenes_CAV1320__.RAST.CDS.3041

5. acetyl-CoA C-acyltransferase (dodecanoyl-CoA) (r) (ACACT6r), EC 2.3.1.16
   Acetyl-CoA + Dodecanoyl-CoA (n-C12:0CoA) <-> 3-Oxotetradecanoyl-CoA + CoA  (cytoplasm)
   Genes: Klebsiella_aerogenes_CAV1320__.RAST.CDS.3041 or Klebsiella_aerogenes_CAV1320__.RAST.CDS.1056 or Klebsiella_aerogenes_CAV1320__.RAST.CDS.4494

6. acetyl-CoA C-acyltransferase (tetradecanoyl-CoA) (r) (ACACT7r), EC 2.3.1.16
   Acetyl-CoA + Tetradecanoyl-CoA (n-C14:0CoA) <-> 3-oxopalmitoyl-CoA(4-) + CoA  (cytoplasm)
   Genes: Klebsiella_aerogenes_CAV1320__.RAST.CDS.3041 or Klebsiella_aerogenes_CAV1320__.RAST.CDS.4494 or Klebsiella_aerogenes_CAV1320__.RAST.CDS.1056

7. Acetyl Coenzyme A Acp Transacylase (ACOATA), EC 2.3.1.38
   acyl carrier protein + Acetyl-CoA <-> Acetyl-ACP + CoA  (cytoplasm)
   Genes: (Klebsiella_aerogenes_CAV1320__.RAST.CDS.2051 or Klebsiella_aerogenes_CAV1320__.RAST.CDS.1306) and Klebsiella_aerogenes_CAV1320__.RAST.CDS.1310

8. Malonyl Coenzyme A-Acp Transacylase (MCOATA), EC 2.3.1.85
   acyl carrier protein + Malonyl-CoA <-> CoA + Malonyl-[acyl-carrier protein]  (cytoplasm)
   Genes: Klebsiella_aerogenes_CAV1320__.RAST.CDS.2043 or Klebsiella_aerogenes_CAV1320__.RAST.CDS.911 or Klebsiella_aerogenes_CAV1320__.RAST.CDS.2050 or Klebsiella_aerogenes_CAV1320__.RAST.CDS.1309

Genes: Klebsiella_aerogenes_CAV1320__.RAST.CDS.3041, Klebsiella_aerogenes_CAV1320__.RAST.CDS.4494, Klebsiella_aerogenes_CAV1320__.RAST.CDS.1056, Klebsiella_aerogenes_CAV1320__.RAST.CDS.926, Klebsiella_aerogenes_CAV1320__.RAST.CDS.449, Klebsiella_aerogenes_CAV1320__.RAST.CDS.2051, Klebsiella_aerogenes_CAV1320__.RAST.CDS.1306, Klebsiella_aerogenes_CAV1320__.RAST.CDS.1310, Klebsiella_aerogenes_CAV1320__.RAST.CDS.2043, Klebsiella_aerogenes_CAV1320__.RAST.CDS.911, Klebsiella_aerogenes_CAV1320__.RAST.CDS.2050, Klebsiella_aerogenes_CAV1320__.RAST.CDS.1309